Exopolysaccharide biosynthesis - Azorhizobium caulinodans
KEGG pathway azc00543
Organism: Azorhizobium caulinodans (Prokaryotes > Bacteria > Alphaproteobacteria > Azorhizobium)
The steps and any description are KEGG's general ones. This genome's genes are matched to them by orthology.
Class: Metabolism > Glycan biosynthesis and metabolism

Genes
* AZC_3219: cellulose acetylase [K19294]
* algI (AZC_0952): putative alginate O-acetyltransferase [K19294]
* AZC_2811: membrane bound O-acyl transferase [K19294]
* AZC_3220: cell morphology protein [K19295]
* AZC_3221: twin-arginine translocation pathway signal precursor [K19295]
* AZC_0951: hypothetical protein [K19295]
* AZC_2810: hypothetical protein [K19295]
* AZC_3218: cell morphology protein [K19296]
* AZC_4416: putative sugar transferases [K20997]
* AZC_3460: serine O-acetyltransferase [K00640; EC 2.3.1.30]
* AZC_3388: serine O-acetyltransferase [K00640; EC 2.3.1.30]
